pseudouridine degradation

Organism: Zea mays NC350
Source: MaizeGDB_E2P2_NC350 E2P2 pathway table (computationally predicted pathway/genome database)

Identifier: PWY-6019
Pathway class: Purine Nucleotide Degradation
Evidence in the reference record: computational

Summary (from the reference record of this pathway):
A bewildering number of post-transcriptional modifications are introduced into cellular RNAs by different enzymes [PMID 12581659]. The most abundant post-transcriptional nucleobase modification in cellular RNAs is the isomerization of uridine to pseudouridine, which is carried out by the enzyme pseudouridine synthase in a reaction that does not require any cofactors. In pseudouridine uracil is bound to the to ribose through C5 rather than through N1 as is the case for uridine. The synthase severs the normal glycosidic C-N bond of uridine, flips the uracil moiety along its N3-C6 axis, and forms a glycosidic C-C bond with C5. Pseudouridine is one of few molecules that have a glycosidic C-C bond.

Pseudouridine synthases belong to four different families, which are represented in Escherichia coli by the truA, truB, rluA and rsuA. The only sequence element that is absolutely conserved among the four families of enzymes is a catalytic aspartic acid [PMID 9425056, 11720289, 10428788].

Pseudouridylation is found in organisms from all kingdoms. Mammalian rRNA contains about 100 pseudouridines per ribosome, and tRNAs contain an average of 3 - 4 pseudouridines. While many eukaryotes possess the ability to degrade pseudouridine, mammals appear to have lost this ability, and pseudouridine is excreted in their urine.

Pseudouridine has been shown to serve as a source of uracil for a strain of Escherichia coli that is deficient in pyrimidine synthesis [PMID 4882030]. It was shown that pseudouridine was first phosphorylated by a kinase to pseudouridine 5'-phosphate [PMID 4334133], followed by hydrolysis to D-ribose 5-phosphate and uracil [PMID 4912525]. The genes encoding these two enzymes have been discovered in Escherichia coli UTI89, a uropathogenic strain [PMID 18591240]. The genes were cloned, and the enzymes were purified and characterized, conforming the proposed function.

Similar genes were found in the genomes of many bacteria and almost all eukaryotes [PMID 18591240].

Reactions in order:
1. pseudouridine + ATP => H+ + pseudouridine 5'-phosphate + ADP (EC 2.7.1.83; PSEUDOURIDINE-KINASE-RXN)
   enzyme: pseudouridine kinase, encoded by Zm00036ab356810
2. H2O + pseudouridine 5'-phosphate => D-ribofuranose 5-phosphate + uracil (EC 4.2.1.70; RXN0-5398)
   enzyme: pseudouridylate synthase, encoded by Zm00036ab257000

Genes (2): Zm00036ab356810, Zm00036ab257000
